D-alanine biosynthesis in Mucilaginibacter xinganensis

Class: Amino-acid biosynthesis. Proteins placed by automatic annotation (unreviewed entries).

Sub-pathway: D-alanine from L-alanine
Step 1 of 1: alanine racemase (EC 5.1.1.1). Genes: MuYL_3083 (A0A223NZG1)
  L-alanine = D-alanine [RHEA:20249]
